A KEGG organism pathway
Organism: Mannheimia haemolytica USDA-ARS-USMARC-183 (Prokaryotes > Bacteria > other Gammaproteobacteria > Mannheimia)
Derived from the reference map by orthology, which does not show that the pathway is active here.

Reaction sequence 1 (genes listed for only part of it):
(1) GTP => Formamidopyrimidine nucleoside triphosphate. GTP + H2O <=> Formamidopyrimidine nucleoside triphosphate (R00428, EC 3.5.4.16). Catalysed by GTP cyclohydrolase IA: D650_8640.
(2) Formamidopyrimidine nucleoside triphosphate => 2,5-Diaminopyrimidine nucleoside triphosphate. Formamidopyrimidine nucleoside triphosphate + H2O <=> 2,5-Diaminopyrimidine nucleoside triphosphate + Formate (R05046, EC 3.5.4.16). Catalysed by GTP cyclohydrolase IA: D650_8640.
(3) 2,5-Diaminopyrimidine nucleoside triphosphate <=> 2,5-Diamino-6-(5'-triphosphoryl-3',4'-trihydroxy-2'-oxopentyl)-amino-4-oxopyrimidine (R05048, EC 3.5.4.16). Catalysed by GTP cyclohydrolase IA: D650_8640.
(4) 2,5-Diamino-6-(5'-triphosphoryl-3',4'-trihydroxy-2'-oxopentyl)-amino-4-oxopyrimidine => 7,8-Dihydroneopterin 3'-triphosphate. 7,8-Dihydroneopterin 3'-triphosphate + H2O <=> 2,5-Diamino-6-(5'-triphosphoryl-3',4'-trihydroxy-2'-oxopentyl)-amino-4-oxopyrimidine (R04639, EC 3.5.4.16). Catalysed by GTP cyclohydrolase IA: D650_8640.
(5) 7,8-Dihydroneopterin 3'-triphosphate => Dihydroneopterin phosphate. 7,8-Dihydroneopterin 3'-triphosphate + H2O <=> Dihydroneopterin phosphate + Diphosphate (R04638, EC 3.6.1.67). Catalysed by dihydroneopterin triphosphate diphosphatase: D650_22320.
(6) Dihydroneopterin phosphate => 7,8-Dihydroneopterin. Reaction R04621. No gene is listed for this step.
(7) 7,8-Dihydroneopterin => 6-(Hydroxymethyl)-7,8-dihydropterin. 7,8-Dihydroneopterin <=> Glycolaldehyde + 6-(Hydroxymethyl)-7,8-dihydropterin (R03504, EC 4.1.2.25). Catalysed by 7,8-dihydroneopterin aldolase/epimerase/oxygenase: folB (D650_8720).
(8) 6-(Hydroxymethyl)-7,8-dihydropterin => 6-Hydroxymethyl-7,8-dihydropterin diphosphate. ATP + 6-(Hydroxymethyl)-7,8-dihydropterin <=> AMP + 6-Hydroxymethyl-7,8-dihydropterin diphosphate (R03503, EC 2.7.6.3). Catalysed by 2-amino-4-hydroxy-6-hydroxymethyldihydropteridine diphosphokinase: folK (D650_7120).
(9) From the product of step 7: 6-(Hydroxymethyl)-7,8-dihydropterin => Dihydropteroate. 6-(Hydroxymethyl)-7,8-dihydropterin + 4-Aminobenzoate <=> Dihydropteroate + H2O (R03066, EC 2.5.1.15). Catalysed by dihydropteroate synthase: folP (D650_3320).
(10) From the product of step 8: 6-Hydroxymethyl-7,8-dihydropterin diphosphate => Dihydropteroate. 6-Hydroxymethyl-7,8-dihydropterin diphosphate + 4-Aminobenzoate <=> Diphosphate + Dihydropteroate (R03067, EC 2.5.1.15). Catalysed by dihydropteroate synthase: folP.
(11) Dihydropteroate => Dihydrofolate. ATP + Dihydropteroate + L-Glutamate <=> ADP + Orthophosphate + Dihydrofolate (R02237, EC 6.3.2.12, 6.3.2.17). Catalysed by dihydrofolate synthase / folylpolyglutamate synthase: D650_11580.
(12) Dihydrofolate <=> Tetrahydrofolate. Tetrahydrofolate + NAD+ <=> Dihydrofolate + NADH + H+ (R00936, EC 1.5.1.3). Catalysed by dihydrofolate reductase: D650_17810. Alternatively: Tetrahydrofolate + NADP+ <=> Dihydrofolate + NADPH + H+ (R00939, EC 1.5.1.3). Catalysed by dihydrofolate reductase: D650_17810.

Reaction sequence 2:
(1) GTP => Formamidopyrimidine nucleoside triphosphate. Reaction R00428 (D650_8640), as in step 1 of reaction sequence 1.
(2) Formamidopyrimidine nucleoside triphosphate => 2,5-Diaminopyrimidine nucleoside triphosphate. Reaction R05046 (D650_8640), as in step 2 of reaction sequence 1.
(3) 2,5-Diaminopyrimidine nucleoside triphosphate => 2,5-Diamino-6-(5'-triphosphoryl-3',4'-trihydroxy-2'-oxopentyl)-amino-4-oxopyrimidine. Reaction R05048 (D650_8640), as in step 3 of reaction sequence 1.
(4) 2,5-Diamino-6-(5'-triphosphoryl-3',4'-trihydroxy-2'-oxopentyl)-amino-4-oxopyrimidine => 7,8-Dihydroneopterin 3'-triphosphate. Reaction R04639 (D650_8640), as in step 4 of reaction sequence 1.
(5) 7,8-Dihydroneopterin 3'-triphosphate => 6-Carboxy-5,6,7,8-tetrahydropterin. 7,8-Dihydroneopterin 3'-triphosphate + H2O <=> 6-Carboxy-5,6,7,8-tetrahydropterin + Acetaldehyde + Triphosphate (R09959, EC 4.1.2.50). Catalysed by 6-pyruvoyltetrahydropterin/6-carboxytetrahydropterin synthase: queD (D650_7890).
(6) 6-Carboxy-5,6,7,8-tetrahydropterin => 7-Carboxy-7-carbaguanine. 6-Carboxy-5,6,7,8-tetrahydropterin <=> 7-Carboxy-7-carbaguanine + Ammonia (R10002, EC 4.3.99.3). Catalysed by 7-carboxy-7-deazaguanine synthase: D650_7900.
(7) 7-Carboxy-7-carbaguanine => 7-Cyano-7-carbaguanine. 2 ATP + Ammonia + 7-Carboxy-7-carbaguanine <=> 2 AMP + 2 Diphosphate + 7-Cyano-7-carbaguanine (R09978, EC 6.3.4.20). Catalysed by 7-cyano-7-deazaguanine synthase: queC (D650_7880).
(8) 7-Cyano-7-carbaguanine => 7-Aminomethyl-7-carbaguanine. 7-Aminomethyl-7-carbaguanine + 2 NADP+ <=> 7-Cyano-7-carbaguanine + 2 NADPH + 2 H+ (R07605, EC 1.7.1.13). Catalysed by 7-cyano-7-deazaguanine reductase: D650_18920.

Reaction sequence 3:
(1) GTP => (8S)-3',8-Cyclo-7,8-dihydroguanosine 5'-triphosphate. GTP + S-Adenosyl-L-methionine + Reduced acceptor <=> (8S)-3',8-Cyclo-7,8-dihydroguanosine 5'-triphosphate + 5'-Deoxyadenosine + L-Methionine + Acceptor (R09394, EC 4.1.99.22). Catalysed by GTP 3',8-cyclase: D650_11500.
(2) (8S)-3',8-Cyclo-7,8-dihydroguanosine 5'-triphosphate => Precursor Z. (8S)-3',8-Cyclo-7,8-dihydroguanosine 5'-triphosphate + H2O <=> Precursor Z + Diphosphate (R11372, EC 4.6.1.17). Catalysed by cyclic pyranopterin monophosphate synthase: moaC (D650_11520).
(3) Precursor Z => Molybdopterin. Precursor Z + 2 Thiocarboxy-[sulfur-carrier protein] <=> Molybdopterin + 2 Sulfur-carrier protein (R09395, EC 2.8.1.12). Catalysed by molybdopterin synthase catalytic subunit: D650_11540.
(4) Molybdopterin => Adenylated molybdopterin. ATP + Molybdopterin <=> Diphosphate + Adenylated molybdopterin (R09726, EC 2.7.7.75). Catalysed by molybdopterin adenylyltransferase: D650_26180.
(5) Adenylated molybdopterin => Molybdoenzyme molybdenum cofactor. Adenylated molybdopterin + Molybdate <=> Molybdoenzyme molybdenum cofactor + AMP + H2O (R09735, EC 2.10.1.1). Catalysed by molybdopterin molybdotransferase: D650_9770.

Further reactions:
* GTP => 2,5-Diamino-6-(5-phospho-D-ribosylamino)pyrimidin-4(3H)-one. GTP + 4 H2O <=> Formate + 2,5-Diamino-6-(5-phospho-D-ribosylamino)pyrimidin-4(3H)-one + 2 Orthophosphate (R00425, EC 3.5.4.25). Catalysed by 3,4-dihydroxy 2-butanone 4-phosphate synthase / GTP cyclohydrolase II: D650_19490.
* 7,8-Dihydroneopterin 3'-triphosphate => 6-Pyruvoyltetrahydropterin. 7,8-Dihydroneopterin 3'-triphosphate <=> 6-Pyruvoyltetrahydropterin + Triphosphate (R04286, EC 4.2.3.12). Catalysed by 6-pyruvoyltetrahydropterin/6-carboxytetrahydropterin synthase: queD.
* 7,8-Dihydroneopterin => 7,8-Dihydroxanthopterin. 7,8-Dihydroneopterin + Oxygen <=> 7,8-Dihydroxanthopterin + Formate + Glycolaldehyde (R11037, EC 1.13.11.81). Catalysed by 7,8-dihydroneopterin aldolase/epimerase/oxygenase: folB.
* 7,8-Dihydroneopterin <=> 7,8-Dihydromonapterin (R11073, EC 5.1.99.8). Catalysed by 7,8-dihydroneopterin aldolase/epimerase/oxygenase: folB.
* Dihydrofolate <=> Folate. Dihydrofolate + NAD+ <=> Folate + NADH + H+ (R02235, EC 1.5.1.3). Catalysed by dihydrofolate reductase: D650_17810.
* Folate => Tetrahydrofolate. Tetrahydrofolate + 2 NAD+ <=> Folate + 2 NADH + 2 H+ (R00937, EC 1.5.1.3). Catalysed by dihydrofolate reductase: D650_17810.
* Tetrahydrofolate <=> THF-L-glutamate. ATP + Tetrahydrofolate + L-Glutamate <=> ADP + Orthophosphate + THF-L-glutamate (R00942, EC 6.3.2.17). Catalysed by dihydrofolate synthase / folylpolyglutamate synthase: D650_11580.
* Folate => Tetrahydrofolate. Tetrahydrofolate + 2 NADP+ <=> Folate + 2 NADPH + 2 H+ (R00940, EC 1.5.1.3). Catalysed by dihydrofolate reductase: D650_17810.
* Dihydrofolate <=> Folate. Dihydrofolate + NADP+ <=> Folate + NADPH + H+ (R02236, EC 1.5.1.3). Catalysed by dihydrofolate reductase: D650_17810.
* 7,8-Dihydrobiopterin => Tetrahydrobiopterin. Tetrahydrobiopterin + NADP+ <=> 7,8-Dihydrobiopterin + NADPH + H+ (R11765, EC 1.5.1.3). Catalysed by dihydrofolate reductase: D650_17810.
* Molybdoenzyme molybdenum cofactor => Guanylyl molybdenum cofactor. Molybdoenzyme molybdenum cofactor + GTP <=> Guanylyl molybdenum cofactor + Diphosphate (R11581, EC 2.7.7.77). Catalysed by molybdopterin-guanine dinucleotide biosynthesis protein: D650_18740, D650_24130.
* Chorismate => 4-Amino-4-deoxychorismate. Chorismate + L-Glutamine <=> 4-Amino-4-deoxychorismate + L-Glutamate (R01716, EC 2.6.1.85). Catalysed by para-aminobenzoate synthetase component II: D650_6110; para-aminobenzoate synthetase component I: D650_6090.
* 4-Amino-4-deoxychorismate => 4-Aminobenzoate. 4-Amino-4-deoxychorismate <=> 4-Aminobenzoate + Pyruvate (R05553, EC 4.1.3.38). Catalysed by 4-amino-4-deoxychorismate lyase: D650_6080.
* THF-polyglutamate <=> THF-polyglutamate. ATP + THF-polyglutamate(n) + L-Glutamate <=> ADP + Orthophosphate + THF-polyglutamate(n+1) (R04241, EC 6.3.2.17). Catalysed by dihydrofolate synthase / folylpolyglutamate synthase: D650_11580.

Name of this pathway: Folate biosynthesis - Mannheimia haemolytica USDA-ARS-USMARC-183
KEGG pathway mhq00790
Class: Metabolism > Metabolism of cofactors and vitamins

Modules complete in this genome:
* Tetrahydrofolate biosynthesis, GTP => THF (M00126)
* Molybdenum cofactor biosynthesis, GTP => molybdenum cofactor (M00880)
* PreQ1 biosynthesis, GTP => 7-Aminomethyl-7-deazaguanine (M00988)
